Organism: Lupinus albus
Source: MapMan bin assignment (PLAZA 5.0)

Genes assigned to this bin (14):
Lalb_Chr06g0165451, Lalb_Chr16g0388911, Lalb_Chr06g0165441, Lalb_Chr08g0245411, Lalb_Chr14g0368411, Lalb_Chr11g0073031, Lalb_Chr08g0233621, Lalb_Chr05g0226161, Lalb_Chr21g0308321, Lalb_Chr21g0308291, Lalb_Chr11g0062761, Lalb_Chr02g0145301, Lalb_Chr21g0308311, Lalb_Chr05g0226171

MapMan bin: Phytohormone action > signalling peptides > NCRP (non-cysteine-rich-peptide) category > PIP/PIPL-peptide activity > PIP/PIPL-precursor polypeptide
Identifier: 11.10.1.1.1
Parent bin: Phytohormone action > signalling peptides > NCRP (non-cysteine-rich-peptide) category > PIP/PIPL-peptide activity
